Pentose phosphate pathway in Streptomyces alboflavus MDJK44
Subsystem of EMBL GEMs Streptomyces alboflavus MDJK44, a genome-scale metabolic model of Streptomyces alboflavus MDJK44. It holds 9 reactions and 11 genes.
The model file names no subsystems; reactions are grouped by the subsystem or pathway that their identifiers have in BiGG, VMH, KEGG or MetaCyc, so a group may be only a fragment of its pathway.

- 2-Dehydro-3-deoxy-D-gluconate 6-phosphate => Glyceraldehyde 3-phosphate + Pyruvate in the cytosol. 2-dehydro-3-deoxy-phosphogluconate aldolase (EC 4.1.2.55), encoded by eda [WP_030362306_1] or WP_087883914.1.
- Glyceraldehyde 3-phosphate + Sedoheptulose 7-phosphate <=> D-Erythrose 4-phosphate + D-Fructose 6-phosphate in the cytosol. Transaldolase (EC 2.2.1.2), encoded by WP_087883615.1.
- D-Erythrose 4-phosphate + D-Xylulose 5-phosphate <=> D-Fructose 6-phosphate + Glyceraldehyde 3-phosphate in the cytosol. Transketolase (EC 2.2.1.1), encoded by WP_087883614.1.
- Alpha-D-Ribose 5-phosphate + D-Xylulose 5-phosphate <=> Glyceraldehyde 3-phosphate + Sedoheptulose 7-phosphate in the cytosol. Transketolase (EC 2.2.1.1), encoded by WP_087883614.1.
- D-Glucose 6-phosphate + NADP+ <=> 6-phospho-D-glucono-1,5-lactone + H+ + NADPH in the cytosol. Glucose 6-phosphate dehydrogenase (EC 1.1.1.49), encoded by zwf [WP_030358812_1].
- 6-phospho-D-glucono-1,5-lactone + H2O => 6-Phospho-D-gluconate + H+ in the cytosol. 6-phosphogluconolactonase (EC 3.1.1.31), encoded by pgl [WP_030358810_1] or WP_087882745.1.
- 6-Phospho-D-gluconate + NADP+ => CO2 + NADPH + D-Ribulose 5-phosphate in the cytosol. Phosphogluconate dehydrogenase (EC 1.1.1.44), encoded by gnd [WP_030357759_1] or WP_087886746.1.
- D-Ribulose 5-phosphate <=> D-Xylulose 5-phosphate in the cytosol. Ribulose 5-phosphate 3-epimerase (EC 5.1.3.1), encoded by rpe [WP_030360454_1].
- Alpha-D-Ribose 5-phosphate <=> D-Ribulose 5-phosphate in the cytosol. Ribose-5-phosphate isomerase (EC 5.3.1.6), encoded by OO63_RS36710 [WP_030362523_1].

Genes: eda, WP_087883914.1, zwf, gnd, WP_087886746.1, pgl, WP_087882745.1, rpe, OO63_RS36710, WP_087883615.1, WP_087883614.1